A KEGG organism pathway
Organism: Campylobacter blaseri (Prokaryotes > Bacteria > Campylobacterota > Campylobacter)
Derived from the reference map by orthology, which does not show that the pathway is active here.

Reactions
  Hydrogen selenide => Selenophosphoric acid. ATP + Hydrogen selenide + H2O <=> AMP + Selenophosphoric acid + Orthophosphate (R03595, EC 2.7.9.3). Catalysed by selenide, water dikinase: selD (CBLAS_1591).
  L-Seryl-tRNA(Sec) + Selenophosphoric acid => L-Selenocysteinyl-tRNA(Sec). L-Seryl-tRNA(Sec) + Selenophosphoric acid <=> L-Selenocysteinyl-tRNA(Sec) + Orthophosphate (R08219, EC 2.9.1.1). Catalysed by L-seryl-tRNA(Ser) seleniumtransferase: selA (CBLAS_1640).
  Selenate => Adenylyl selenate. ATP + Selenate <=> Diphosphate + Adenylyl selenate (R04929, EC 2.7.7.4). Catalysed by sulfate adenylyltransferase: sat (CBLAS_1337).
  L-Selenocystathionine => Selenohomocysteine. L-Selenocystathionine + H2O <=> Selenohomocysteine + Ammonia + Pyruvate (R04941, EC 4.4.1.13). Catalysed by cysteine-S-conjugate beta-lyase: CBLAS_0359.
  Selenohomocysteine => L-Selenomethionine. Selenohomocysteine + 5-Methyltetrahydropteroyltri-L-glutamate <=> L-Selenomethionine + Tetrahydropteroyltri-L-glutamate (R09365, EC 2.1.1.14). Catalysed by 5-methyltetrahydropteroyltriglutamate--homocysteine methyltransferase: metE (CBLAS_1115).
  L-Selenomethionine => Selenomethionyl-tRNA(Met). ATP + L-Selenomethionine + tRNA(Met) <=> AMP + Diphosphate + Selenomethionyl-tRNA(Met) (R04773, EC 6.1.1.10). Catalysed by methionyl-tRNA synthetase: metS (CBLAS_1240).
  Selenite => Hydrogen selenide. Hydrogen selenide + 3 NADP+ + 3 H2O <=> Selenite + 3 NADPH + 5 H+ (R03596, EC 1.8.1.9). Catalysed by thioredoxin reductase (NADPH): trxB (CBLAS_0181), CBLAS_1073.
  L-Seryl-tRNA(Sec) => O-Phosphoseryl-tRNA(Sec). L-Seryl-tRNA(Sec) + ATP <=> O-Phosphoseryl-tRNA(Sec) + ADP (R08223, EC 2.7.1.164). Catalysed by O-phosphoseryl-tRNA(Sec) kinase: CBLAS_0018.
  Methylselenic acid => Methaneselenol. 2 NADPH + 2 H+ + Methylselenic acid <=> 2 NADP+ + 2 H2O + Methaneselenol (R09372, EC 1.8.1.9). Catalysed by thioredoxin reductase (NADPH): trxB, CBLAS_1073.

The pathway described above: Selenocompound metabolism - Campylobacter blaseri
KEGG pathway cbla00450
Class: Metabolism > Metabolism of other amino acids
